Menaquinone biosynthesis in Alteribacillus persepolensis

Class: Quinol/quinone metabolism. Proteins placed by automatic annotation (unreviewed entries).

Sub-pathway: menaquinol from 1,4-dihydroxy-2-naphthoate
Step 2 of 2: demethylmenaquinone methyltransferase (EC 2.1.1.163). Genes: menG (SAMN05192534_101536, A0A1G7ZGK2)
  a 2-demethylmenaquinol + S-adenosyl-L-methionine = a menaquinol + S-adenosyl-L-homocysteine + H(+) [RHEA:42640]

Not placed at a step:
Member: futalosine hydrolase (EC 3.2.2.26). Genes: mqnB (SAMN05192534_1251, A0A1G8INR0)
  futalosine + H2O = dehypoxanthine futalosine + hypoxanthine [RHEA:25904]
Member: aminodeoxyfutalosine synthase (EC 2.5.1.120). Genes: mqnE (SAMN05192534_11127, A0A1G8F3S8)
  3-[(1-carboxyvinyl)-oxy]benzoate + S-adenosyl-L-methionine + H2O = 6-amino-6-deoxyfutalosine + hydrogencarbonate + L-methionine + H(+) [RHEA:33075]
Member: cyclic dehypoxanthinyl futalosine synthase (EC 1.21.98.1). Genes: mqnC (SAMN05192534_10478, A0A1G8BKC3)
  dehypoxanthine futalosine + S-adenosyl-L-methionine = cyclic dehypoxanthinylfutalosinate + 5'-deoxyadenosine + L-methionine + H(+) [RHEA:33083]
Member: 5,8-dihydroxy-2-naphthoate synthase (EC 4.1.99.29). Genes: mqnD (SAMN05192534_1252, A0A1G8INU3)
  cyclic dehypoxanthinylfutalosinate = 1,4-dihydroxy-6-naphthoate + dihydroxyacetone [RHEA:33087]
Member: chorismate dehydratase (EC 4.2.1.151). Genes: mqnA (SAMN05192534_101534, A0A1G7ZGB3)
  chorismate = 3-[(1-carboxyvinyl)-oxy]benzoate + H2O [RHEA:40051]
